A KEGG organism pathway
Organism: Trichomycterus rosablanca (Eukaryotes > Animals > Fishes > Siluriformes)
Derived from the reference map by orthology, which does not show that the pathway is active here.

Interactions and regulation (reference wiring, genes placed by orthology):
* Key: -> activation, -| inhibition, => induced expression, =| repressed expression, --- binding, -+- dissociation, ..> indirect effect, -/- lost interaction, ... state change.
* Ultra-long-chain omega-hydroxy fatty acid --- the complex of krt5 group (krt5, krt8, si:dkey-222f2.1, zgc:158846, 134317200 [KRT2], 134317273 [KRT2]) + dsg2.1

Genes:
* sptlc2a (134325367): serine palmitoyltransferase [K00654; EC 2.3.1.50]
* sptlc1 (134332219): serine palmitoyltransferase [K00654; EC 2.3.1.50]
* ugcg (134332400): ceramide glucosyltransferase [K00720; EC 2.4.1.80]
* gba1 (134310816): glucosylceramidase [K01201; EC 3.2.1.45]
* furinb (134309866): furin [K01349; EC 3.4.21.75]
* furina (134331601): furin [K01349; EC 3.4.21.75]
* capn1 (134312431): calpain-1 [K01367; EC 3.4.22.52]
* capn1a (134314953): calpain-1 [K01367; EC 3.4.22.52]
* 134325693: calpain-1 [K01367; EC 3.4.22.52]
* si:dkeyp-50d11.2 (134330165): calpain-1 [K01367; EC 3.4.22.52]
* 134334751: calpain-1 [K01367; EC 3.4.22.52]
* padi2 (134316281): protein-arginine deiminase [K01481; EC 3.5.3.15]
* ppp2r1ba (134303225): serine/threonine-protein phosphatase 2A regulatory subunit A [K03456]
* ppp2r1bb (134334320): serine/threonine-protein phosphatase 2A regulatory subunit A [K03456]
* ppp2r2cb (134319176): serine/threonine-protein phosphatase 2A regulatory subunit B [K04354]
* 134319632: serine/threonine-protein phosphatase 2A regulatory subunit B [K04354]
* ppp2r2d (134321261): serine/threonine-protein phosphatase 2A regulatory subunit B [K04354]
* ppp2r2ca (134326358): serine/threonine-protein phosphatase 2A regulatory subunit B [K04354]
* 134330972: serine/threonine-protein phosphatase 2A regulatory subunit B [K04354]
* ppp2r2ab (134332376): serine/threonine-protein phosphatase 2A regulatory subunit B [K04354]
* ppp2caa (134301878): serine/threonine-protein phosphatase 2A catalytic subunit [K04382; EC 3.1.3.16]
* ppp2cab (134330552): serine/threonine-protein phosphatase 2A catalytic subunit [K04382; EC 3.1.3.16]
* ppp2cb (134332109): serine/threonine-protein phosphatase 2A catalytic subunit [K04382; EC 3.1.3.16]
* kdsr (134312081): 3-dehydrosphinganine reductase [K04708; EC 1.1.1.102]
* tgm5l (134316561): transglutaminase 5 [K05622; EC 2.3.2.13]
* abca12 (134324079): ATP-binding cassette, subfamily A (ABC1), member 12 [K05646]
* cldn12 (134301058): claudin [K06087]
* cldn19 (134301551): claudin [K06087]
* 134302413: claudin [K06087]
* cldnf (134302553): claudin [K06087]
* 134302579: claudin [K06087]
* 134302760: claudin [K06087]
* 134302830: claudin [K06087]
* cldn15la (134302878): claudin [K06087]
* 134302931: claudin [K06087]
* 134303158: claudin [K06087]
* cldn15b (134303754): claudin [K06087]
* cldn35 (134307304): claudin [K06087]
* cldnk (134309201): claudin [K06087]
* cldn7a (134311673): claudin [K06087]
* cldn1 (134311734): claudin [K06087]
* cldn15a (134312338): claudin [K06087]
* 134316172: claudin [K06087]
* cldn10a (134316399): claudin [K06087]
* cldn10d (134316400): claudin [K06087]
* cldn10e (134316751): claudin [K06087]
* cldn34a (134317359): claudin [K06087]
* cldn5a (134318116): claudin [K06087]
* 134319766: claudin [K06087]
* 134324023: claudin [K06087]
* cldn10c (134324034): claudin [K06087]
* 134324738: claudin [K06087]
* 134325295: claudin [K06087]
* cldng (134328329): claudin [K06087]
* cldn31 (134329471): claudin [K06087]
* 134330087: claudin [K06087]
* 134330088: claudin [K06087]
* 134330612: claudin [K06087]
* cldn2 (134330727): claudin [K06087]
* 134330885: claudin [K06087]
* cldn28 (134330974): claudin [K06087]
* 134331756: claudin [K06087]
* 134331846: claudin [K06087]
* cldn7b (134332366): claudin [K06087]
* 134334149: claudin [K06087]
* cldn8.2 (134334298): claudin [K06087]
* cldn11a (134334404): claudin [K06087]
* cldn18 (134334625): claudin [K06087]
* cldn15lb (134334744): claudin [K06087]
* cldn26 (134335638): claudin [K06087]
* cldni (134336112): claudin [K06087]
* si:ch73-61d6.3 (134318526): occludin [K06088]
* oclnb (134335134): occludin [K06088]
* 134302251: collagen type IV alpha [K06237]
* 134302252: collagen type IV alpha [K06237]
* col4a6 (134312365): collagen type IV alpha [K06237]
* col4a5 (134312366): collagen type IV alpha [K06237]
* col4a2 (134324651): collagen type IV alpha [K06237]
* col4a1 (134324683): collagen type IV alpha [K06237]
* col4a4 (134334105): collagen type IV alpha [K06237]
* col4a3 (134334389): collagen type IV alpha [K06237]
* si:ch211-241e1.3 (134312459): laminin, alpha 3/5 [K06240]
* lama5 (134333986): laminin, alpha 3/5 [K06240]
* lamb3 (134301689): laminin, beta 3 [K06244]
* lamc2 (134311378): laminin, gamma 2 [K06246]
* itga6a (134324748): integrin alpha 6 [K06485]
* itga6b (134328227): integrin alpha 6 [K06485]
* itgb4 (134318472): integrin beta 4 [K06525]
* dsg2.1 (134320030): desmoglein-2.1 [K07597]
* col17a1b (134315260): collagen type XVII alpha [K07603]
* col17a1a (134329552): collagen type XVII alpha [K07603]
* 134331918: keratin, type I cytoskeletal 19-like [K07604]
* si:dkey-222f2.1 (134302103): type II keratin, basic [K07605]
* zgc:158846 (134316622): type II keratin, basic [K07605]
* 134317200: type II keratin, basic [K07605]
* 134317273: type II keratin, basic [K07605]
* krt5 (134333141): type II keratin, basic [K07605]
* krt8 (134333993): type II keratin, basic [K07605]
* st14a (134323107): suppressor of tumorigenicity protein 14 [K08670; EC 3.4.21.109]
* st14b (134330893): suppressor of tumorigenicity protein 14 [K08670; EC 3.4.21.109]
* st14 (134334348): suppressor of tumorigenicity protein 14 [K08670; EC 3.4.21.109]
* ephx2 (134324833): soluble epoxide hydrolase / lipid-phosphate phosphatase [K08726; EC 3.3.2.10, 3.1.3.76]
* slc27a4 (134332185): solute carrier family 27 (fatty acid transporter), member 1/4 [K08745; EC 6.2.1.-]
* slc27a1a (134333489): solute carrier family 27 (fatty acid transporter), member 1/4 [K08745; EC 6.2.1.-]
* 134303547: junction plakoglobin [K10056]
* jupa (134331266): junction plakoglobin [K10056]
* elovl1a (134302439): elongation of very long chain fatty acids protein 1 [K10247; EC 2.3.1.199]
* elovl1b (134331947): elongation of very long chain fatty acids protein 1 [K10247; EC 2.3.1.199]
* elovl4a (134309887): elongation of very long chain fatty acids protein 4 [K10249; EC 2.3.1.199]
* elovl8b (134318100): elongation of very long chain fatty acids protein 4 [K10249; EC 2.3.1.199]
* elovl4b (134333422): elongation of very long chain fatty acids protein 4 [K10249; EC 2.3.1.199]
* dspa (134312564): desmoplakin [K10381]
* dspb (134320536): desmoplakin [K10381]
* dst (134315003): dystonin [K10382]
* 134301807: envoplakin [K10383]
* evpla (134317126): envoplakin [K10383]
* ppl (134335965): periplakin [K10386]
* 134309894: plectin [K10388]
* pleca (134332920): plectin [K10388]
* ppp2r3b (134323971): serine/threonine-protein phosphatase 2A regulatory subunit B'' [K11583]
* ppp2r3c (134324876): serine/threonine-protein phosphatase 2A regulatory subunit B'' [K11583]
* ppp2r3a (134334051): serine/threonine-protein phosphatase 2A regulatory subunit B'' [K11583]
* ppp2r5b (134312328): serine/threonine-protein phosphatase 2A regulatory subunit B' [K11584]
* ppp2r5eb (134314918): serine/threonine-protein phosphatase 2A regulatory subunit B' [K11584]
* ppp2r5d (134315024): serine/threonine-protein phosphatase 2A regulatory subunit B' [K11584]
* ppp2r5a (134320333): serine/threonine-protein phosphatase 2A regulatory subunit B' [K11584]
* ppp2r5ea (134320678): serine/threonine-protein phosphatase 2A regulatory subunit B' [K11584]
* ppp2r5cb (134320719): serine/threonine-protein phosphatase 2A regulatory subunit B' [K11584]
* ppp2r5ca (134324829): serine/threonine-protein phosphatase 2A regulatory subunit B' [K11584]
* pkp2 (134312147): plakophilin 2 [K12642]
* abhd5a (134310699): abhydrolase domain-containing protein 5 [K13699; EC 2.3.1.51]
* abhd5b (134335819): abhydrolase domain-containing protein 5 [K13699; EC 2.3.1.51]
* col7a1 (134317329): collagen type VII alpha [K16628]
* gba2 (134312414): non-lysosomal glucosylceramidase [K17108; EC 3.2.1.45]
* s100a10a (134304952): protein S100-A10 [K17274]
* 134310336: protein S100-A11/13 [K23765]
* s100a11 (134330267): protein S100-A11/13 [K23765]
* 134310167: protein S100-A13-like [K23767]
* si:ch211-105c13.3 (134310335): protein S100-A16 [K23768]
* s100u (134330229): protein S100-A16 [K23768]
* cers3b (134323090): very-long-chain ceramide synthase / ultra-long-chain ceramide synthase [K24622; EC 2.3.1.297, 2.3.1.298]
* cers3a (134331551): very-long-chain ceramide synthase / ultra-long-chain ceramide synthase [K24622; EC 2.3.1.297, 2.3.1.298]
* kaznb (134301502): kazrin [K28344]
* kazna (134318213): kazrin [K28344]
* pkp3b (134303994): plakophilin 3 [K28841]
* pkp3a (134320553): plakophilin 3 [K28841]

Name of this pathway: Cornified envelope formation - Trichomycterus rosablanca
KEGG pathway trn04382
Class: Organismal Systems > Development and regeneration
